Dimethylallyl diphosphate biosynthesis in Athelia psychrophila

Class: Isoprenoid biosynthesis. Proteins placed by automatic annotation (unreviewed entries).

Sub-pathway: dimethylallyl diphosphate from isopentenyl diphosphate
Step 1 of 1: isopentenyl-diphosphate Delta-isomerase (EC 5.3.3.2). Genes: FIBSPDRAFT_814271 (A0A166U6M6)
  isopentenyl diphosphate = dimethylallyl diphosphate [RHEA:23284]
